Purine synthesis in Turicibacter sanguinis ERR2221386
Subsystem of AGORA2 Turicibacter sanguinis ERR2221386, a genome-scale metabolic model of Turicibacter sanguinis ERR2221386, version 2.01. It holds 11 reactions and 10 genes.

1. adenylsuccinate lyase (ADSL1r), EC 4.3.2.2
   N6-(1,2-Dicarboxyethyl)-AMP <-> AMP + Fumarate  (cytosol)
   Genes: ERR2221386.contigs.RAST.CDS.1661

2. adenylosuccinate lyase (ADSL2r), EC 4.3.2.2
   (S)-2-[5-Amino-1-(5-phospho-D-ribosyl)imidazole-4-carboxamido]succinate <-> 5-Amino-1-(5-Phospho-D-ribosyl)imidazole-4-carboxamide + Fumarate  (cytosol)
   Genes: ERR2221386.contigs.RAST.CDS.1661

3. Phosphoribosylaminoimidazolecarboxamide Formyltransferase (AICART), EC 2.1.2.3
   10-Formyltetrahydrofolate + 5-Amino-1-(5-Phospho-D-ribosyl)imidazole-4-carboxamide <-> 5-Formamido-1-(5-phospho-D-ribosyl)imidazole-4-carboxamide + 5,6,7,8-Tetrahydrofolate  (cytosol)
   Genes: ERR2221386.contigs.RAST.CDS.840 and ERR2221386.contigs.RAST.CDS.840

4. IMP Cyclohydrolase (IMPC), EC 2.1.2.3, 3.5.4.10
   H2O + IMP <-> 5-Formamido-1-(5-phospho-D-ribosyl)imidazole-4-carboxamide  (cytosol)
   Genes: ERR2221386.contigs.RAST.CDS.840 and ERR2221386.contigs.RAST.CDS.840

5. Glutamine Phosphoribosyldiphosphate Amidotransferase (GLUPRT), EC 2.4.2.14
   L-glutamine + H2O + 5-Phospho-alpha-D-ribose 1-diphosphate -> L-glutamate + Diphosphate + 5-Phospho-beta-D-ribosylamine  (cytosol)
   Genes: ERR2221386.contigs.RAST.CDS.837

6. phosphoribosylglycinamide synthetase (PRAGS), EC 6.3.4.13
   ATP + Glycine + 5-Phospho-beta-D-ribosylamine -> ADP + N1-(5-Phospho-D-ribosyl)glycinamide + H+ + phosphate  (cytosol)
   Genes: ERR2221386.contigs.RAST.CDS.841

7. phosphoribosylglycinamide formyltransferase, irreversible (GARFTi), EC 2.1.2.2
   10-Formyltetrahydrofolate + N1-(5-Phospho-D-ribosyl)glycinamide -> N2-Formyl-N1-(5-phospho-D-ribosyl)glycinamide + H+ + 5,6,7,8-Tetrahydrofolate  (cytosol)
   Genes: ERR2221386.contigs.RAST.CDS.839

8. Phosphoribosylformylglycinamidine Synthase (PRFGS), EC 6.3.5.3
   ATP + N2-Formyl-N1-(5-phospho-D-ribosyl)glycinamide + L-glutamine + H2O -> ADP + 2-(Formamido)-N1-(5-phospho-D-ribosyl)acetamidine + L-glutamate + H+ + phosphate  (cytosol)
   Genes: ERR2221386.contigs.RAST.CDS.835 and unknown gene and ERR2221386.contigs.RAST.CDS.835

9. phosphoribosylaminoimidazole synthase (PRAIS), EC 6.3.3.1
   ATP + 2-(Formamido)-N1-(5-phospho-D-ribosyl)acetamidine -> ADP + 5-amino-1-(5-phospho-D-ribosyl)imidazole + 2 H+ + phosphate  (cytosol)
   Genes: ERR2221386.contigs.RAST.CDS.838

10. Phosphoribosylaminoimidazole carboxylase (AIRC4), EC 4.1.1.21
   5-amino-1-(5-phospho-D-ribosyl)imidazole + ATP + Bicarbonate -> 5-amino-1-(5-phospho-D-ribosyl)imidazole-4-carboxylate + ADP + H+ + phosphate  (cytosol)
   Genes: ERR2221386.contigs.RAST.CDS.834 and ERR2221386.contigs.RAST.CDS.833

11. phosphoribosylaminoimidazolesuccinocarboxamide synthase (PRASCSi), EC 6.3.2.6
   5-amino-1-(5-phospho-D-ribosyl)imidazole-4-carboxylate + L-aspartate + ATP -> (S)-2-[5-Amino-1-(5-phospho-D-ribosyl)imidazole-4-carboxamido]succinate + ADP + H+ + phosphate  (cytosol)
   Genes: ERR2221386.contigs.RAST.CDS.836

Genes: ERR2221386.contigs.RAST.CDS.1661, ERR2221386.contigs.RAST.CDS.840, ERR2221386.contigs.RAST.CDS.834, ERR2221386.contigs.RAST.CDS.833, ERR2221386.contigs.RAST.CDS.839, ERR2221386.contigs.RAST.CDS.837, ERR2221386.contigs.RAST.CDS.841, ERR2221386.contigs.RAST.CDS.838, ERR2221386.contigs.RAST.CDS.836, ERR2221386.contigs.RAST.CDS.835